MapMan bin: External stimuli response > pathogen > defense mechanisms
Species: Cucumis sativus
Database: MapMan bin assignment (MapMan store resource 536)
Identifier: 26.9.3
Parent bin: External stimuli response > pathogen
Child terms with annotated genes: External stimuli response > pathogen > defense mechanisms > systemic acquired resistance (SAR) (36); External stimuli response > pathogen > defense mechanisms > defensin activities (5); External stimuli response > pathogen > defense mechanisms > WRKY33-dependent plant immunity (7); External stimuli response > pathogen > defense mechanisms > pathogen polygalacturonase inhibitor (PGIP) (2)

External stimuli response > pathogen > defense mechanisms > systemic acquired resistance (SAR) (36):
csav3_1g038540 csav3_1g001770 csav3_1g012950 csav3_ung037200 csav3_1g038390 csav3_4g030820 csav3_1g038360 csav3_ung029160 csav3_1g038400 csav3_6g003360 csav3_1g038520 csav3_ung027150 csav3_3g017540 csav3_5g036400 csav3_5g013040 csav3_ung025150 csav3_ung037190 csav3_1g031390 csav3_ung029150 csav3_ung039210 csav3_1g038380 csav3_1g038350 csav3_2g033650 csav3_1g038370 csav3_2g006890
csav3_6g035810 csav3_3g040130 csav3_3g047160 csav3_6g021740 csav3_1g038580 csav3_1g006760 csav3_1g038550 csav3_5g013030 csav3_5g036870 csav3_1g038570 csav3_5g013020

External stimuli response > pathogen > defense mechanisms > defensin activities (5):
- csav3_2g008640
- csav3_2g019810
- csav3_5g037810
- csav3_5g037820
- csav3_3g044510

External stimuli response > pathogen > defense mechanisms > WRKY33-dependent plant immunity (7):
- csav3_1g004720
- csav3_3g033350
- csav3_5g036860
- csav3_2g003860
- csav3_4g029660
- csav3_2g003870
- csav3_3g040160

External stimuli response > pathogen > defense mechanisms > pathogen polygalacturonase inhibitor (PGIP) (2):
- csav3_4g005640
- csav3_4g010610
